Organism: Amborella trichopoda
Source: MapMan bin assignment (PLAZA 5.0)

Genes assigned to this bin (1):
- ATR0605G352

MapMan bin: Protein translocation > plasmodesmata intercellular trafficking > regulatory protein (SIEL)
Identifier: 23.6.1
Parent bin: Protein translocation > plasmodesmata intercellular trafficking
